# Phytohormone action > jasmonic acid > biosynthesis > OPC-8:CoA synthetase (ACS)

Organism: Arabidopsis thaliana
Source: MapMan bin assignment (MapMan store resource 532)

Genes assigned to this bin (4):
- OPCL1 (OPC-8:0 CoA ligase1)
- AT1G20500 (AMP-dependent synthetase and ligase family protein)
- AT1G20480 (AMP-dependent synthetase and ligase family protein)
- 4CL8 (AMP-dependent synthetase and ligase family protein)

Identifier: 11.7.1.7
Parent bin: Phytohormone action > jasmonic acid > biosynthesis
